A KEGG organism pathway
Organism: Streptomyces changanensis (Prokaryotes > Bacteria > Actinomycetota > Streptomyces)
The steps and any description are KEGG's general ones. This genome's genes are matched to them by orthology.

Reaction sequence 1:
1. D-Fructose 6-phosphate => D-Glucosamine 6-phosphate. L-Glutamine + D-Fructose 6-phosphate <=> L-Glutamate + D-Glucosamine 6-phosphate (R00768, EC 2.6.1.16). Catalysed by glutamine---fructose-6-phosphate transaminase (isomerizing): glmS (NRO40_10290), glmS (NRO40_18100), NRO40_20090.
2. D-Glucosamine 6-phosphate <=> alpha-D-Glucosamine 1-phosphate. alpha-D-Glucosamine 1-phosphate <=> D-Glucosamine 6-phosphate (R02060, EC 5.4.2.10). Catalysed by phosphoglucosamine mutase: glmM (NRO40_18080).
3. alpha-D-Glucosamine 1-phosphate => N-Acetyl-alpha-D-glucosamine 1-phosphate. Acetyl-CoA + alpha-D-Glucosamine 1-phosphate <=> CoA + N-Acetyl-alpha-D-glucosamine 1-phosphate (R05332, EC 2.3.1.157). Catalysed by bifunctional UDP-N-acetylglucosamine pyrophosphorylase / glucosamine-1-phosphate N-acetyltransferase: glmU (NRO40_12030).
4. N-Acetyl-alpha-D-glucosamine 1-phosphate => UDP-N-acetyl-alpha-D-glucosamine. UTP + N-Acetyl-alpha-D-glucosamine 1-phosphate <=> Diphosphate + UDP-N-acetyl-alpha-D-glucosamine (R00416, EC 2.7.7.23). Catalysed by bifunctional UDP-N-acetylglucosamine pyrophosphorylase / glucosamine-1-phosphate N-acetyltransferase: glmU.
5. UDP-N-acetyl-alpha-D-glucosamine => UDP-N-acetyl-3-(1-carboxyvinyl)-D-glucosamine. Phosphoenolpyruvate + UDP-N-acetyl-alpha-D-glucosamine <=> UDP-N-acetyl-3-(1-carboxyvinyl)-D-glucosamine + Orthophosphate (R00660, EC 2.5.1.7). Catalysed by UDP-N-acetylglucosamine 1-carboxyvinyltransferase: murA (NRO40_11010), NRO40_23405.
6. UDP-N-acetyl-3-(1-carboxyvinyl)-D-glucosamine => UDP-N-acetylmuramate. UDP-N-acetylmuramate + NAD+ <=> UDP-N-acetyl-3-(1-carboxyvinyl)-D-glucosamine + NADH + H+ (R03191, EC 1.3.1.98). Catalysed by UDP-N-acetylmuramate dehydrogenase: NRO40_17800. Alternatively: UDP-N-acetylmuramate + NADP+ <=> UDP-N-acetyl-3-(1-carboxyvinyl)-D-glucosamine + NADPH + H+ (R03192, EC 1.3.1.98). Catalysed by UDP-N-acetylmuramate dehydrogenase: NRO40_17800.

Reaction sequence 2:
1. D-Fructose 6-phosphate <=> D-Mannose 6-phosphate. D-Mannose 6-phosphate <=> D-Fructose 6-phosphate (R00772, EC 5.3.1.8). Catalysed by mannose-6-phosphate isomerase: manA (NRO40_11355), manA (NRO40_23050).
2. D-Mannose 6-phosphate <=> D-Mannose 1-phosphate (R01818, EC 5.4.2.8). Catalysed by phosphomannomutase: NRO40_11375, NRO40_18870; mannose-1-phosphate guanylyltransferase / phosphomannomutase: NRO40_03765.
3. D-Mannose 1-phosphate <=> GDP-mannose. GTP + D-Mannose 1-phosphate <=> Diphosphate + GDP-mannose (R00885, EC 2.7.7.13). Catalysed by mannose-1-phosphate guanylyltransferase: NRO40_11425; mannose-1-phosphate guanylyltransferase / phosphomannomutase: NRO40_03765.
4. GDP-mannose => GDP-4-dehydro-6-deoxy-D-mannose. GDP-mannose <=> GDP-4-dehydro-6-deoxy-D-mannose + H2O (R00888, EC 4.2.1.47). Catalysed by GDPmannose 4,6-dehydratase: gmd (NRO40_11665).
5. GDP-4-dehydro-6-deoxy-D-mannose => GDP-4-amino-4,6-dideoxy-alpha-D-mannose. GDP-4-amino-4,6-dideoxy-alpha-D-mannose + 2-Oxoglutarate <=> GDP-4-dehydro-6-deoxy-D-mannose + L-Glutamate (R10460, EC 2.6.1.102). Catalysed by perosamine synthetase: NRO40_03000.

Reaction sequence 3:
1. alpha-D-Galactose => alpha-D-Galactose 1-phosphate. ATP + alpha-D-Galactose <=> ADP + alpha-D-Galactose 1-phosphate (R01092, EC 2.7.1.6). Catalysed by galactokinase: galK (NRO40_12090).
2. alpha-D-Galactose 1-phosphate <=> UDP-alpha-D-galactose. UDP-glucose + alpha-D-Galactose 1-phosphate <=> D-Glucose 1-phosphate + UDP-alpha-D-galactose (R00955, EC 2.7.7.12). Catalysed by UDPglucose--hexose-1-phosphate uridylyltransferase: galT (NRO40_12100).

Reaction sequence 4 (genes listed for only part of it):
1. alpha-D-Glucose => alpha-D-Glucose 6-phosphate. ATP + alpha-D-Glucose <=> ADP + alpha-D-Glucose 6-phosphate (R01786, EC 2.7.1.2). Catalysed by glucokinase: NRO40_02865, NRO40_07255, NRO40_13450, NRO40_24515. Alternatively: Polyphosphate + alpha-D-Glucose <=> Polyphosphate + alpha-D-Glucose 6-phosphate (R02189, EC 2.7.1.63). Catalysed by polyphosphate glucokinase: NRO40_19370.
2. alpha-D-Glucose 6-phosphate <=> D-Glucose 1-phosphate. Reaction R00959. No gene is listed for this step.
3. D-Glucose 1-phosphate <=> UDP-glucose. UTP + D-Glucose 1-phosphate <=> Diphosphate + UDP-glucose (R00289, EC 2.7.7.9). Catalysed by UTP--glucose-1-phosphate uridylyltransferase: galU (NRO40_12405).

Further reactions:
- 1,6-Anhydro-N-acetyl-beta-muramate => N-Acetylmuramic acid 6-phosphate. ATP + 1,6-Anhydro-N-acetyl-beta-muramate + H2O <=> ADP + N-Acetylmuramic acid 6-phosphate (R12755, EC 2.7.1.170). Catalysed by anhydro-N-acetylmuramic acid kinase: NRO40_02070.
- UDP-glucose => UDP-glucuronate. UDP-glucose + H2O + 2 NAD+ <=> UDP-glucuronate + 2 NADH + 2 H+ (R00286, EC 1.1.1.22). Catalysed by UDPglucose 6-dehydrogenase: NRO40_11570.
- UDP-glucose <=> UDP-alpha-D-galactose (R00291, EC 5.1.3.2). Catalysed by UDP-glucose 4-epimerase: galE (NRO40_09380), galE (NRO40_12095), NRO40_17070.
- D-Glucosamine 6-phosphate => D-Fructose 6-phosphate. D-Glucosamine 6-phosphate + H2O <=> D-Fructose 6-phosphate + Ammonia (R00765, EC 3.5.99.6). Catalysed by glucosamine-6-phosphate deaminase: nagB (NRO40_20085).
- UDP-N-acetyl-alpha-D-glucosamine <=> UDP-N-acetyl-D-mannosamine (R00420, EC 5.1.3.14). Catalysed by UDP-N-acetylglucosamine 2-epimerase (non-hydrolysing): wecB (NRO40_09370).
- Chitin => N-Acetyl-D-glucosamine. Chitin + H2O <=> N-Acetyl-D-glucosamine + Chitin (R01206, EC 3.2.1.14). Catalysed by chitinase: NRO40_04035, NRO40_10555, NRO40_20705.
- N-Acetyl-D-glucosamine 6-phosphate => D-Glucosamine 6-phosphate. N-Acetyl-D-glucosamine 6-phosphate + H2O <=> D-Glucosamine 6-phosphate + Acetate (R02059, EC 3.5.1.25). Catalysed by N-acetylglucosamine-6-phosphate deacetylase: nagA (NRO40_13455).
- N-Acetyl-D-glucosamine => N-Acetyl-D-glucosamine 6-phosphate. Protein N(pi)-phospho-L-histidine + N-Acetyl-D-glucosamine <=> Protein histidine + N-Acetyl-D-glucosamine 6-phosphate (R05199, EC 2.7.1.193). Catalysed by sugar PTS system EIIA component: NRO40_03790; N-acetylglucosamine PTS system EIICBA or EIICB component: NRO40_10790, NRO40_10795.
- Chitin => Chitobiose. Chitin + H2O <=> Chitobiose + Chitin (R02334, EC 3.2.1.14). Catalysed by chitinase: NRO40_04035, NRO40_10555, NRO40_20705.
- Chitobiose => N-Acetyl-D-glucosamine. Chitobiose + H2O <=> 2 N-Acetyl-D-glucosamine (R00022, EC 3.2.1.52). Catalysed by beta-N-acetylhexosaminidase: NRO40_10130, NRO40_20080; hexosaminidase: NRO40_10995, NRO40_18635, NRO40_27295.
- N-Acetylmuramic acid 6-phosphate <=> N-Acetyl-D-glucosamine 6-phosphate. (R)-Lactate + N-Acetyl-D-glucosamine 6-phosphate <=> N-Acetylmuramic acid 6-phosphate + H2O (R08555, EC 4.2.1.126). Catalysed by N-acetylmuramic acid 6-phosphate etherase: murQ (NRO40_13185).
- N-Acetylmuramate => N-Acetylmuramic acid 6-phosphate. N-Acetylmuramate + Protein N(pi)-phospho-L-histidine <=> N-Acetylmuramic acid 6-phosphate + Protein histidine (R08559, EC 2.7.1.192). Catalysed by sugar PTS system EIIA component: NRO40_03790.
- alpha-D-Glucose 6-phosphate <=> beta-D-Fructose 6-phosphate (R02740, EC 5.3.1.9). Catalysed by glucose-6-phosphate isomerase: pgi (NRO40_06435).
- alpha-D-Glucose 6-phosphate <=> D-Fructose 6-phosphate (R13199, EC 5.3.1.9). Catalysed by glucose-6-phosphate isomerase: pgi.
- 1,4-beta-D-Xylan => D-Xylose. D-Xylose + 1,4-beta-D-Xylan <=> 1,4-beta-D-Xylan + H2O (R01433, EC 3.2.1.37). Catalysed by xylan 1,4-beta-xylosidase: NRO40_03100.
- Arabinan => L-Arabinose. Arabinan + H2O <=> Arabinan + L-Arabinose (R01762, EC 3.2.1.55). Catalysed by alpha-L-arabinofuranosidase: NRO40_02375.
- GDP-L-fucose <=> GDP-4-dehydro-6-deoxy-D-mannose. GDP-L-fucose + NADP+ <=> GDP-4-dehydro-6-deoxy-D-mannose + NADPH + H+ (R05692, EC 1.1.1.271). Catalysed by GDP-L-fucose synthase: NRO40_11670.
- D-Fructose => D-Fructose 6-phosphate. ATP + D-Fructose <=> ADP + D-Fructose 6-phosphate (R00760, EC 2.7.1.4). Catalysed by fructokinase: NRO40_23970.
- D-Glucose => alpha-D-Glucose 6-phosphate. Protein N(pi)-phospho-L-histidine + D-Glucose <=> Protein histidine + alpha-D-Glucose 6-phosphate (R02738, EC 2.7.1.199). Catalysed by sugar PTS system EIIA component: NRO40_03790.

Other genes on the map:
- NRO40_18240: nucleotide sugar dehydrogenase [K13015; EC 1.1.1.136]
- NRO40_09345: N-acetyltransferase [K13018; EC 2.3.1.201]

The pathway described above: Amino sugar and nucleotide sugar metabolism - Streptomyces changanensis
KEGG pathway schg00520
Class: Metabolism > Glycan biosynthesis and metabolism

Modules complete in this genome:
- UDP-Gal biosynthesis, Gal => UDP-Gal (M00554)
- UDP-GlcNAc biosynthesis, prokaryotes, Fru-6P => UDP-GlcNAc (M00909)
- UDP-MurNAc biosynthesis, Fru-6P => UDP-MurNAc (M00995)
- GDP-D-Rha4N biosynthesis, Fru-6P => GDP-D-Rha4N (M01006)
- GDP-Man biosynthesis, Fru-6P => GDP-Man (M01000)
